A KEGG organism pathway
Organism: Paenibacillus urinalis (Prokaryotes > Bacteria > Bacilli > Paenibacillus)
Genes are placed on KEGG's reference pathway by orthology. The organism may not use every step.

Reactions:
* Chloroacetic acid => Glycolate. Chloroacetic acid + H2O <=> Glycolate + Hydrochloric acid (R05287, EC 3.8.1.2). Catalysed by 2-haloacid dehalogenase: PUW25_12790.
* 4-Chlorocatechol => 5-Chloro-2-hydroxymuconic semialdehyde. 4-Chlorocatechol + Oxygen <=> 5-Chloro-2-hydroxymuconic semialdehyde (R05406, EC 1.13.11.2). Catalysed by catechol 2,3-dioxygenase: PUW25_05685.

The pathway described above: Chlorocyclohexane and chlorobenzene degradation - Paenibacillus urinalis
KEGG pathway pui00361
Class: Metabolism > Xenobiotics biodegradation and metabolism
